S-adenosyl-L-methionine biosynthesis in Variovorax gossypii

Class: Amino-acid biosynthesis. Proteins placed by automatic annotation (unreviewed entries).

Sub-pathway: S-adenosyl-L-methionine from L-methionine
Step 1 of 1: methionine adenosyltransferase (EC 2.5.1.6). Genes: metK (EJP69_10895, A0A3S0GXV1)
  L-methionine + ATP + H2O = S-adenosyl-L-methionine + phosphate + diphosphate [RHEA:21080]
